EMBL GEMs Pseudomonas salegens CECT 8338: Glycerophospholipid metabolism
Organism: Pseudomonas salegens CECT 8338
115 reactions and 21 genes.
The model file names no subsystems; reactions are grouped by the subsystem or pathway that their identifiers have in BiGG, VMH, KEGG or MetaCyc, so a group may be only a fragment of its pathway.

1. 2-acyl-glycerophospho-ethanolamine acyltransferase (n-C14:0)
   2-Acyl-sn-glycero-3-phosphoethanolamine (n-C14:0) + ATP + Tetradecanoate (n-C14:0) -> AMP + Phosphatidylethanolamine (ditetradecanoyl, n-C14:0) + Diphosphate  (cytosol)
   Genes: WP_092386064.1 or WP_092386567.1

2. 2-acyl-glycerophospho-ethanolamine acyltransferase (n-C14:1)
   2-Acyl-sn-glycero-3-phosphoethanolamine (n-C14:1) + ATP + Tetradecenoate (n-C14:1) -> AMP + Phosphatidylethanolamine (ditetradec-7-enoyl, n-C14:1) + Diphosphate  (cytosol)
   Genes: WP_092386064.1 or WP_092386567.1

3. 2-acyl-glycerophospho-ethanolamine acyltransferase (n-C16:0), EC 2.3.1.40
   2-Acyl-sn-glycero-3-phosphoethanolamine (n-C16:0) + ATP + Hexadecanoate (n-C16:0) -> AMP + Phosphatidylethanolamine (dihexadecanoyl, n-C16:0) + Diphosphate  (cytosol)
   Genes: WP_092386064.1 or WP_092386567.1

4. 2-acyl-glycerophospho-ethanolamine acyltransferase (n-C18:0), EC 2.3.1.40
   2-Acyl-sn-glycero-3-phosphoethanolamine (n-C18:0) + ATP + Octadecanoate (n-C18:0) -> AMP + Phosphatidylethanolamine (dioctadecanoyl, n-C18:0) + Diphosphate  (cytosol)
   Genes: WP_092386064.1 or WP_092386567.1

5. Acyl-(acyl carrier protein):phosphate acyltransferase (C12:0)
   Dodecanoyl-ACP (n-C12:0ACP) + H+ + Phosphate -> Acyl carrier protein + Dodecanoly-phosphate (n-C12:0)  (cytosol)
   Genes: WP_092385030.1 and WP_092385036.1

6. Acyl-phosphate:glycerol-3-phosphate acyltransferase (C12:0)
   Dodecanoly-phosphate (n-C12:0) + Glycerol 3-phosphate -> 1-dodecanoyl-sn-glycerol 3-phosphate + H+ + Phosphate  (cytosol)
   Genes: WP_092383013.1

7. 1-tetradecanoyl-sn-glycerol 3-phosphate O-acyltransferase (n-C12:0), EC 2.3.1.51
   1-dodecanoyl-sn-glycerol 3-phosphate + Dodecanoyl-ACP (n-C12:0ACP) -> Acyl carrier protein + 1,2-didodecanoyl-sn-glycerol 3-phosphate  (cytosol)
   Genes: WP_092386249.1 or WP_092386774.1

8. CDP-diacylglycerol synthetase (n-C12:0), EC 2.7.7.41
   CTP + H+ + 1,2-didodecanoyl-sn-glycerol 3-phosphate -> CDP-1,2-didodecanoylglycerol + Diphosphate  (cytosol)
   Genes: WP_092384015.1

9. Phosphatidylglycerol synthase (n-C12:0), EC 2.7.8.5
   CDP-1,2-didodecanoylglycerol + Glycerol 3-phosphate -> CMP + H+ + Phosphatidylglycerophosphate (didodecanoyl, n-C12:0)  (cytosol)
   Genes: WP_092385732.1

10. Phosphatidylglycerol phosphate phosphatase (n-C14:0), EC 3.1.3.27
   H2O + Phosphatidylglycerophosphate (didodecanoyl, n-C12:0) -> Phosphatidylglycerol (didodecanoyl, n-C12:0) + Phosphate  (cytosol)
   Genes: WP_092384241.1

11. Phosphatidylserine syntase (n-C12:0), EC 2.7.8.8
   CDP-1,2-didodecanoylglycerol + L-Serine -> CMP + H+ + Phosphatidylserine (didodecanoyl, n-C12:0)  (cytosol)
   Genes: WP_092382986.1

12. Phosphatidylserine decarboxylase (n-C12:0), EC 4.1.1.65
   H+ + Phosphatidylserine (didodecanoyl, n-C12:0) -> CO2 + Phosphatidylethanolamine (didodecanoyl, n-C12:0)  (cytosol)

13. Phosphatidate phosphatase (n-C12:0)
   H2O + 1,2-didodecanoyl-sn-glycerol 3-phosphate -> 1,2-Diacyl-sn-glycerol (didodecanoyl, n-C12:0) + Phosphate  (cytosol)

14. Diacylglycerol kinase (n-C12:0)
   1,2-Diacyl-sn-glycerol (didodecanoyl, n-C12:0) + ATP -> ADP + H+ + 1,2-didodecanoyl-sn-glycerol 3-phosphate  (cytosol)
   Genes: WP_092388910.1

15. Acyl-(acyl carrier protein):phosphate acyltransferase (C14:0)
   H+ + Myristoyl-ACP (n-C14:0ACP) + Phosphate -> Acyl carrier protein + Tetradecanoyl-phosphate (n-C14:0)  (cytosol)
   Genes: WP_092385030.1 and WP_092385036.1

16. Acyl-phosphate:glycerol-3-phosphate acyltransferase (C14:0)
   Glycerol 3-phosphate + Tetradecanoyl-phosphate (n-C14:0) -> 1-tetradecanoyl-sn-glycerol 3-phosphate + H+ + Phosphate  (cytosol)
   Genes: WP_092383013.1

17. 1-tetradecanoyl-sn-glycerol 3-phosphate O-acyltransferase (n-C14:0), EC 2.3.1.51
   1-tetradecanoyl-sn-glycerol 3-phosphate + Myristoyl-ACP (n-C14:0ACP) -> Acyl carrier protein + 1,2-ditetradecanoyl-sn-glycerol 3-phosphate  (cytosol)
   Genes: WP_092386249.1 or WP_092386774.1

18. CDP-diacylglycerol synthetase (n-C14:0), EC 2.7.7.41
   CTP + H+ + 1,2-ditetradecanoyl-sn-glycerol 3-phosphate -> CDP-1,2-ditetradecanoylglycerol + Diphosphate  (cytosol)

19. Phosphatidylglycerol synthase (n-C14:0)
   CDP-1,2-ditetradecanoylglycerol + Glycerol 3-phosphate -> CMP + H+ + Phosphatidylglycerophosphate (ditetradecanoyl, n-C14:0)  (cytosol)

20. Phosphatidylglycerol phosphate phosphatase (n-C14:0)
   H2O + Phosphatidylglycerophosphate (ditetradecanoyl, n-C14:0) -> Phosphatidylglycerol (ditetradecanoyl, n-C14:0) + Phosphate  (cytosol)

21. Phosphatidate phosphatase (n-C14:0)
   H2O + 1,2-ditetradecanoyl-sn-glycerol 3-phosphate -> 1,2-Diacyl-sn-glycerol (ditetradecanoyl, n-C14:0) + Phosphate  (cytosol)

22. Diacylglycerol kinase (n-C14:0)
   1,2-Diacyl-sn-glycerol (ditetradecanoyl, n-C14:0) + ATP -> ADP + H+ + 1,2-ditetradecanoyl-sn-glycerol 3-phosphate  (cytosol)
   Genes: WP_092388910.1

23. Acyl-(acyl carrier protein):phosphate acyltransferase (C14:1)
   H+ + Phosphate + Cis-tetradec-7-enoyl-[acyl-carrier protein] (n-C14:1) -> Acyl carrier protein + Tetradecanoyl-phosphate (n-C14:1)  (cytosol)
   Genes: WP_092385030.1 and WP_092385036.1

24. Acyl-phosphate:glycerol-3-phosphate acyltransferase (C14:1)
   Glycerol 3-phosphate + Tetradecanoyl-phosphate (n-C14:1) -> 1-tetradec-7-enoyl-sn-glycerol 3-phosphate + H+ + Phosphate  (cytosol)
   Genes: WP_092383013.1

25. 1-tetradec-7-enoyl-sn-glycerol 3-phosphate O-acyltransferase (n-C14:1), EC 2.3.1.51
   1-tetradec-7-enoyl-sn-glycerol 3-phosphate + Cis-tetradec-7-enoyl-[acyl-carrier protein] (n-C14:1) -> Acyl carrier protein + 1,2-ditetradec-7-enoyl-sn-glycerol 3-phosphate  (cytosol)
   Genes: WP_092386774.1

26. CDP-diacylglycerol synthetase (n-C14:1), EC 2.7.7.41
   CTP + H+ + 1,2-ditetradec-7-enoyl-sn-glycerol 3-phosphate -> CDP-1,2-ditetradec-7-enoylglycerol + Diphosphate  (cytosol)

27. Phosphatidylglycerol synthase (n-C14:1)
   CDP-1,2-ditetradec-7-enoylglycerol + Glycerol 3-phosphate -> CMP + H+ + Phosphatidylglycerophosphate (ditetradec-7-enoyl, n-C14:1)  (cytosol)

28. Phosphatidylglycerol phosphate phosphatase (n-C14:1)
   H2O + Phosphatidylglycerophosphate (ditetradec-7-enoyl, n-C14:1) -> Phosphatidylglycerol (ditetradec-7-enoyl, n-C14:1) + Phosphate  (cytosol)

29. Phosphatidate phosphatase (n-C14:1)
   H2O + 1,2-ditetradec-7-enoyl-sn-glycerol 3-phosphate -> 1,2-Diacyl-sn-glycerol (ditetradec-7-enoyl, n-C14:1) + Phosphate  (cytosol)

30. Diacylglycerol kinase (n-C14:1)
   1,2-Diacyl-sn-glycerol (ditetradec-7-enoyl, n-C14:1) + ATP -> ADP + H+ + 1,2-ditetradec-7-enoyl-sn-glycerol 3-phosphate  (cytosol)
   Genes: WP_092388910.1

31. Acyl-(acyl carrier protein):phosphate acyltransferase (C16:0)
   H+ + Palmitoyl-ACP (n-C16:0ACP) + Phosphate -> Acyl carrier protein + Hexadecanoyl-phosphate (n-C16:0)  (cytosol)
   Genes: WP_092385030.1 and WP_092385036.1

32. Acyl-phosphate:glycerol-3-phosphate acyltransferase (C16:0)
   Glycerol 3-phosphate + Hexadecanoyl-phosphate (n-C16:0) -> 1-hexadecanoyl-sn-glycerol 3-phosphate + H+ + Phosphate  (cytosol)
   Genes: WP_092383013.1

33. 1-hexadecanoyl-sn-glycerol 3-phosphate O-acyltransferase (n-C16:0), EC 2.3.1.51
   1-hexadecanoyl-sn-glycerol 3-phosphate + Palmitoyl-ACP (n-C16:0ACP) -> Acyl carrier protein + 1,2-dihexadecanoyl-sn-glycerol 3-phosphate  (cytosol)
   Genes: WP_092386249.1 or WP_092386774.1 or WP_092387532.1 or WP_092388814.1

34. CDP-diacylglycerol synthetase (n-C16:0), EC 2.7.7.41
   CTP + H+ + 1,2-dihexadecanoyl-sn-glycerol 3-phosphate -> CDP-1,2-dihexadecanoylglycerol + Diphosphate  (cytosol)
   Genes: WP_092384015.1

35. Phosphatidylglycerol synthase (n-C16:0), EC 2.7.8.5
   CDP-1,2-dihexadecanoylglycerol + Glycerol 3-phosphate -> CMP + H+ + Phosphatidylglycerophosphate (dihexadecanoyl, n-C16:0)  (cytosol)
   Genes: WP_092385732.1

36. Phosphatidylglycerol phosphate phosphatase (n-C16:0), EC 3.1.3.27
   H2O + Phosphatidylglycerophosphate (dihexadecanoyl, n-C16:0) -> Phosphatidylglycerol (dihexadecanoyl, n-C16:0) + Phosphate  (cytosol)
   Genes: WP_092384241.1

37. Phosphatidylserine syntase (n-C16:0), EC 2.7.8.8
   CDP-1,2-dihexadecanoylglycerol + L-Serine -> CMP + H+ + Phosphatidylserine (dihexadecanoyl, n-C16:0)  (cytosol)
   Genes: WP_092382986.1

38. Phosphatidylserine decarboxylase (n-C16:0), EC 4.1.1.65
   H+ + Phosphatidylserine (dihexadecanoyl, n-C16:0) -> CO2 + Phosphatidylethanolamine (dihexadecanoyl, n-C16:0)  (cytosol)

39. Phosphatidate phosphatase (n-C16:0), EC 3.1.3.4
   H2O + 1,2-dihexadecanoyl-sn-glycerol 3-phosphate -> 1,2-Diacyl-sn-glycerol (dihexadecanoyl, n-C16:0) + Phosphate  (cytosol)
   Genes: WP_092384489.1

40. Diacylglycerol kinase (n-C16:0), EC 2.7.1.107
   1,2-Diacyl-sn-glycerol (dihexadecanoyl, n-C16:0) + ATP -> ADP + H+ + 1,2-dihexadecanoyl-sn-glycerol 3-phosphate  (cytosol)
   Genes: WP_092388910.1

41. Acyl-(acyl carrier protein):phosphate acyltransferase (C16:1)
   H+ + Cis-hexadec-9-enoyl-[acyl-carrier protein] (n-C16:1) + Phosphate -> Acyl carrier protein + Hexadecanoyl-phosphate (n-C16:1)  (cytosol)
   Genes: WP_092385030.1 and WP_092385036.1

42. Acyl-phosphate:glycerol-3-phosphate acyltransferase (C16:1)
   Glycerol 3-phosphate + Hexadecanoyl-phosphate (n-C16:1) -> 1-hexadec-9-enoyl-sn-glycerol 3-phosphate + H+ + Phosphate  (cytosol)
   Genes: WP_092383013.1

43. 1-hexadec-7-enoyl-sn-glycerol 3-phosphate O-acyltransferase (n-C16:1), EC 2.3.1.51
   1-hexadec-9-enoyl-sn-glycerol 3-phosphate + Cis-hexadec-9-enoyl-[acyl-carrier protein] (n-C16:1) -> Acyl carrier protein + 1,2-dihexadec-9-enoyl-sn-glycerol 3-phosphate  (cytosol)
   Genes: WP_092386249.1 or WP_092386774.1 or WP_092387532.1

44. CDP-diacylglycerol synthetase (n-C16:1), EC 2.7.7.41
   CTP + H+ + 1,2-dihexadec-9-enoyl-sn-glycerol 3-phosphate -> CDP-1,2-dihexadec-9-enoylglycerol + Diphosphate  (cytosol)
   Genes: WP_092384015.1

45. Phosphatidylglycerol synthase (n-C16:1), EC 2.7.8.5
   CDP-1,2-dihexadec-9-enoylglycerol + Glycerol 3-phosphate -> CMP + H+ + Phosphatidylglycerophosphate (dihexadec-9-enoyl, n-C16:1)  (cytosol)
   Genes: WP_092385732.1

46. Phosphatidylglycerol phosphate phosphatase (n-C16:1), EC 3.1.3.27
   H2O + Phosphatidylglycerophosphate (dihexadec-9-enoyl, n-C16:1) -> Phosphatidylglycerol (dihexadec-9-enoyl, n-C16:1) + Phosphate  (cytosol)
   Genes: WP_092384241.1

47. Phosphatidylserine syntase (n-C16:1), EC 2.7.8.8
   CDP-1,2-dihexadec-9-enoylglycerol + L-Serine -> CMP + H+ + Phosphatidylserine (dihexadec-9-enoyl, n-C16:1)  (cytosol)
   Genes: WP_092382986.1

48. Phosphatidylserine decarboxylase (n-C16:1), EC 4.1.1.65
   H+ + Phosphatidylserine (dihexadec-9-enoyl, n-C16:1) -> CO2 + Phosphatidylethanolamine (dihexadec-9enoyl, n-C16:1)  (cytosol)

49. Acyl-(acyl carrier protein):phosphate acyltransferase (C18:0)
   H+ + Octadecanoyl-ACP (n-C18:0ACP) + Phosphate -> Acyl carrier protein + Octadecanoyl-phosphate (n-C18:0)  (cytosol)
   Genes: WP_092385030.1 and WP_092385036.1

50. Acyl-phosphate:glycerol-3-phosphate acyltransferase (C18:0)
   Glycerol 3-phosphate + Octadecanoyl-phosphate (n-C18:0) -> 1-octadecanoyl-sn-glycerol 3-phosphate + H+ + Phosphate  (cytosol)
   Genes: WP_092383013.1

51. 1-octadecanoyl-sn-glycerol 3-phosphate O-acyltransferase (n-C18:0), EC 2.3.1.51
   1-octadecanoyl-sn-glycerol 3-phosphate + Octadecanoyl-ACP (n-C18:0ACP) -> Acyl carrier protein + 1,2-dioctadecanoyl-sn-glycerol 3-phosphate  (cytosol)
   Genes: WP_092386249.1 or WP_092386774.1 or WP_092387532.1

52. CDP-diacylglycerol synthetase (n-C18:0), EC 2.7.7.41
   CTP + H+ + 1,2-dioctadecanoyl-sn-glycerol 3-phosphate -> CDP-1,2-dioctadecanoylglycerol + Diphosphate  (cytosol)
   Genes: WP_092384015.1

53. Phosphatidylglycerol synthase (n-C18:0), EC 2.7.8.5
   CDP-1,2-dioctadecanoylglycerol + Glycerol 3-phosphate -> CMP + H+ + Phosphatidylglycerophosphate (dioctadecanoyl, n-C18:0)  (cytosol)
   Genes: WP_092385732.1

54. Phosphatidylglycerol phosphate phosphatase (n-C18:0), EC 3.1.3.27
   H2O + Phosphatidylglycerophosphate (dioctadecanoyl, n-C18:0) -> Phosphatidylglycerol (dioctadecanoyl, n-C18:0) + Phosphate  (cytosol)
   Genes: WP_092384241.1

55. Phosphatidylserine syntase (n-C18:0), EC 2.7.8.8
   CDP-1,2-dioctadecanoylglycerol + L-Serine -> CMP + H+ + Phosphatidylserine (dioctadecanoyl, n-C18:0)  (cytosol)
   Genes: WP_092382986.1

56. Phosphatidylserine decarboxylase (n-C18:0), EC 4.1.1.65
   H+ + Phosphatidylserine (dioctadecanoyl, n-C18:0) -> CO2 + Phosphatidylethanolamine (dioctadecanoyl, n-C18:0)  (cytosol)

57. Phosphatidate phosphatase (n-C18:0)
   H2O + 1,2-dioctadecanoyl-sn-glycerol 3-phosphate -> 1,2-Diacyl-sn-glycerol (dioctadecanoyl, n-C18:0) + Phosphate  (cytosol)

58. Diacylglycerol kinase (n-C18:0)
   1,2-Diacyl-sn-glycerol (dioctadecanoyl, n-C18:0) + ATP -> ADP + H+ + 1,2-dioctadecanoyl-sn-glycerol 3-phosphate  (cytosol)
   Genes: WP_092388910.1

59. Acyl-(acyl carrier protein):phosphate acyltransferase (C18:1)
   H+ + Cis-octadec-11-enoyl-[acyl-carrier protein] (n-C18:1) + Phosphate -> Acyl carrier protein + Octadecanoyl-phosphate (n-C18:1)  (cytosol)
   Genes: WP_092385030.1 and WP_092385036.1

60. Acyl-phosphate:glycerol-3-phosphate acyltransferase (C18:1)
   Glycerol 3-phosphate + Octadecanoyl-phosphate (n-C18:1) -> 1-octadec-11-enoyl-sn-glycerol 3-phosphate + H+ + Phosphate  (cytosol)
   Genes: WP_092383013.1

61. 1-octadec-7-enoyl-sn-glycerol 3-phosphate O-acyltransferase (n-C18:1), EC 2.3.1.51
   1-octadec-11-enoyl-sn-glycerol 3-phosphate + Cis-octadec-11-enoyl-[acyl-carrier protein] (n-C18:1) -> Acyl carrier protein + 1,2-dioctadec-11-enoyl-sn-glycerol 3-phosphate  (cytosol)
   Genes: WP_092386249.1 or WP_092386774.1 or WP_092387532.1

62. CDP-diacylglycerol synthetase (n-C18:1), EC 2.7.7.41
   CTP + H+ + 1,2-dioctadec-11-enoyl-sn-glycerol 3-phosphate -> CDP-1,2-dioctadec-11-enoylglycerol + Diphosphate  (cytosol)
   Genes: WP_092384015.1

63. Phosphatidylglycerol synthase (n-C18:1), EC 2.7.8.5
   CDP-1,2-dioctadec-11-enoylglycerol + Glycerol 3-phosphate -> CMP + H+ + Phosphatidylglycerophosphate (dioctadec-11-enoyl, n-C18:1)  (cytosol)
   Genes: WP_092385732.1

64. Phosphatidylglycerol phosphate phosphatase (n-C18:1), EC 3.1.3.27
   H2O + Phosphatidylglycerophosphate (dioctadec-11-enoyl, n-C18:1) -> Phosphatidylglycerol (dioctadec-11-enoyl, n-C18:1) + Phosphate  (cytosol)
   Genes: WP_092384241.1

65. Phosphatidylserine syntase (n-C18:1), EC 2.7.8.8
   CDP-1,2-dioctadec-11-enoylglycerol + L-Serine -> CMP + H+ + Phosphatidylserine (dioctadec-11-enoyl, n-C18:1)  (cytosol)
   Genes: WP_092382986.1

66. Phosphatidylserine decarboxylase (n-C18:1), EC 4.1.1.65
   H+ + Phosphatidylserine (dioctadec-11-enoyl, n-C18:1) -> CO2 + Phosphatidylethanolamine (dioctadec-11-enoyl, n-C18:1)  (cytosol)

67. Glycerophosphodiester phosphodiesterase (Glycerophosphoglycerol), EC 3.1.4.46
   Glycerophosphoglycerol + H2O -> Glycerol + Glycerol 3-phosphate + H+  (cytosol)
   Genes: WP_092384958.1

68. Glycerol-3-phosphate dehydrogenase (NAD), EC 1.1.1.94
   Glycerol 3-phosphate + Nicotinamide adenine dinucleotide <-> Dihydroxyacetone phosphate + H+ + Nicotinamide adenine dinucleotide - reduced  (cytosol)
   Genes: WP_092383438.1

69. Phosphatidylglycerol phosphate phosphatase (periplasm, n-C14:0), EC 3.1.3.27
   H2O + Phosphatidylglycerophosphate (didodecanoyl, n-C12:0) -> Phosphatidylglycerol (didodecanoyl, n-C12:0) + Phosphate  (periplasm)
   Genes: WP_092384241.1

70. Cardiolipin synthase (periplasmic, n-C12:0)
   2 Phosphatidylglycerol (didodecanoyl, n-C12:0) <-> Cardiolipin (tetradodecanoyl, n-C12:0) + Glycerol  (periplasm)
   Genes: WP_092385503.1 or WP_092385505.1 or WP_092386243.1

71. Cardiolipin hydrolase (periplasm, n-C12:0)
   Cardiolipin (tetradodecanoyl, n-C12:0) + H2O -> H+ + 1,2-didodecanoyl-sn-glycerol 3-phosphate + Phosphatidylglycerol (didodecanoyl, n-C12:0)  (periplasm)

72. Phospholipase A2 (phosphatidate, n-C12:0) (periplasm), EC 3.1.1.4
   H2O + 1,2-didodecanoyl-sn-glycerol 3-phosphate -> 1-dodecanoyl-sn-glycerol 3-phosphate + Dodecanoate (n-C12:0) + H+  (periplasm)

73. Lysophospholipase L1 (2-acylglycerophosphotidate, n-C12:0) (periplasm), EC 3.1.1.5
   1-dodecanoyl-sn-glycerol 3-phosphate + H2O -> Dodecanoate (n-C12:0) + Glycerol 3-phosphate + H+  (periplasm)
   Genes: WP_092385750.1

74. Cardiolipin synthase (periplasmic, n-C14:0)
   2 Phosphatidylglycerol (ditetradecanoyl, n-C14:0) <-> Cardiolipin (tetratetradecanoyl, n-C14:0) + Glycerol  (periplasm)
   Genes: WP_092385503.1 or WP_092385505.1 or WP_092386243.1

75. Cardiolipin hydrolase (periplasm, n-C14:0)
   Cardiolipin (tetratetradecanoyl, n-C14:0) + H2O -> H+ + 1,2-ditetradecanoyl-sn-glycerol 3-phosphate + Phosphatidylglycerol (ditetradecanoyl, n-C14:0)  (periplasm)

76. Phospholipase A2 (phosphatidate, n-C14:0) (periplasm), EC 3.1.1.4
   H2O + 1,2-ditetradecanoyl-sn-glycerol 3-phosphate -> 1-tetradecanoyl-sn-glycerol 3-phosphate + H+ + Tetradecanoate (n-C14:0)  (periplasm)

77. Lysophospholipase L1 (2-acylglycerophosphotidate, n-C14:0) (periplasm), EC 3.1.1.5
   1-tetradecanoyl-sn-glycerol 3-phosphate + H2O -> Glycerol 3-phosphate + H+ + Tetradecanoate (n-C14:0)  (periplasm)
   Genes: WP_092385750.1

78. Cardiolipin synthase (periplasmic, n-C14:1)
   2 Phosphatidylglycerol (ditetradec-7-enoyl, n-C14:1) <-> Cardiolipin (tetratetradec-7-enoyl, n-C14:1) + Glycerol  (periplasm)
   Genes: WP_092385503.1 or WP_092385505.1 or WP_092386243.1

79. Cardiolipin hydrolase (periplasm, n-C14:1)
   Cardiolipin (tetratetradec-7-enoyl, n-C14:1) + H2O -> H+ + 1,2-ditetradec-7-enoyl-sn-glycerol 3-phosphate + Phosphatidylglycerol (ditetradec-7-enoyl, n-C14:1)  (periplasm)

80. Phospholipase A2 (phosphatidate, n-C14:1) (periplasm), EC 3.1.1.4
   H2O + 1,2-ditetradec-7-enoyl-sn-glycerol 3-phosphate -> 1-tetradec-7-enoyl-sn-glycerol 3-phosphate + H+ + Tetradecenoate (n-C14:1)  (periplasm)

81. Lysophospholipase L1 (2-acylglycerophosphotidate, n-C14:1) (periplasm), EC 3.1.1.5
   1-tetradec-7-enoyl-sn-glycerol 3-phosphate + H2O -> Glycerol 3-phosphate + H+ + Tetradecenoate (n-C14:1)  (periplasm)
   Genes: WP_092385750.1

82. Cardiolipin synthase (periplasmic, n-C16:0)
   2 Phosphatidylglycerol (dihexadecanoyl, n-C16:0) <-> Cardiolipin (tetrahexadecanoyl, n-C16:0) + Glycerol  (periplasm)
   Genes: WP_092385503.1 or WP_092385505.1 or WP_092386243.1

83. Cardiolipin hydrolase (periplasm, n-C16:0)
   Cardiolipin (tetrahexadecanoyl, n-C16:0) + H2O -> H+ + 1,2-dihexadecanoyl-sn-glycerol 3-phosphate + Phosphatidylglycerol (dihexadecanoyl, n-C16:0)  (periplasm)

84. Phospholipase A2 (phosphatidate, n-C16:0) (periplasm), EC 3.1.1.4
   H2O + 1,2-dihexadecanoyl-sn-glycerol 3-phosphate -> 1-hexadecanoyl-sn-glycerol 3-phosphate + H+ + Hexadecanoate (n-C16:0)  (periplasm)

85. Lysophospholipase L1 (2-acylglycerophosphotidate, n-C16:0) (periplasm), EC 3.1.1.5
   1-hexadecanoyl-sn-glycerol 3-phosphate + H2O -> Glycerol 3-phosphate + H+ + Hexadecanoate (n-C16:0)  (periplasm)
   Genes: WP_092385750.1

86. Cardiolipin synthase (periplasmic, n-C16:1)
   2 Phosphatidylglycerol (dihexadec-9-enoyl, n-C16:1) <-> Cardiolipin (tetrahexadec-9-enoyl, n-C16:1) + Glycerol  (periplasm)
   Genes: WP_092385503.1 or WP_092385505.1 or WP_092386243.1

87. Cardiolipin hydrolase (periplasm, n-C16:1)
   Cardiolipin (tetrahexadec-9-enoyl, n-C16:1) + H2O -> H+ + 1,2-dihexadec-9-enoyl-sn-glycerol 3-phosphate + Phosphatidylglycerol (dihexadec-9-enoyl, n-C16:1)  (periplasm)

88. Phospholipase A2 (phosphatidate, n-C16:1) (periplasm)
   H2O + 1,2-dihexadec-9-enoyl-sn-glycerol 3-phosphate -> 1-hexadec-9-enoyl-sn-glycerol 3-phosphate + H+ + Hexadecenoate (n-C16:1)  (periplasm)

89. Lysophospholipase L1 (2-acylglycerophosphotidate, n-C16:1) (periplasm)
   1-hexadec-9-enoyl-sn-glycerol 3-phosphate + H2O -> Glycerol 3-phosphate + H+ + Hexadecenoate (n-C16:1)  (periplasm)
   Genes: WP_092385750.1

90. Cardiolipin synthase (periplasmic, n-C18:0)
   2 Phosphatidylglycerol (dioctadecanoyl, n-C18:0) <-> Cardiolipin (tetraoctadecanoyl, n-C18:0) + Glycerol  (periplasm)
   Genes: WP_092385503.1 or WP_092385505.1 or WP_092386243.1

91. Cardiolipin hydrolase (periplasm, n-C18:0)
   Cardiolipin (tetraoctadecanoyl, n-C18:0) + H2O -> H+ + 1,2-dioctadecanoyl-sn-glycerol 3-phosphate + Phosphatidylglycerol (dioctadecanoyl, n-C18:0)  (periplasm)

92. Phospholipase A2 (phosphatidate, n-C18:0) (periplasm), EC 3.1.1.4
   H2O + 1,2-dioctadecanoyl-sn-glycerol 3-phosphate -> 1-octadecanoyl-sn-glycerol 3-phosphate + H+ + Octadecanoate (n-C18:0)  (periplasm)

93. Lysophospholipase L1 (2-acylglycerophosphotidate, n-C18:0) (periplasm), EC 3.1.1.5
   1-octadecanoyl-sn-glycerol 3-phosphate + H2O -> Glycerol 3-phosphate + H+ + Octadecanoate (n-C18:0)  (periplasm)
   Genes: WP_092385750.1

94. Cardiolipin synthase (periplasmic, n-C18:1)
   2 Phosphatidylglycerol (dioctadec-11-enoyl, n-C18:1) <-> Cardiolipin (tetraoctadec-11-enoyl, n-C18:1) + Glycerol  (periplasm)
   Genes: WP_092385503.1 or WP_092385505.1 or WP_092386243.1

95. Cardiolipin hydrolase (periplasm, n-C18:1)
   Cardiolipin (tetraoctadec-11-enoyl, n-C18:1) + H2O -> H+ + 1,2-dioctadec-11-enoyl-sn-glycerol 3-phosphate + Phosphatidylglycerol (dioctadec-11-enoyl, n-C18:1)  (periplasm)

96. Phospholipase A2 (phosphatidate, n-C18:1) (periplasm)
   H2O + 1,2-dioctadec-11-enoyl-sn-glycerol 3-phosphate -> 1-octadec-11-enoyl-sn-glycerol 3-phosphate + H+ + Octadecenoate (n-C18:1)  (periplasm)

97. Lysophospholipase L1 (2-acylglycerophosphotidate, n-C18:1) (periplasm)
   1-octadec-11-enoyl-sn-glycerol 3-phosphate + H2O -> Glycerol 3-phosphate + H+ + Octadecenoate (n-C18:1)  (periplasm)
   Genes: WP_092385750.1

98. Phospholipase A2 (phosphatidylglycerol, n-C18:1) (periplasm)
   H2O + Phosphatidylglycerol (dioctadec-11-enoyl, n-C18:1) -> 1-Acyl-sn-glycero-3-phosphoglycerol (n-C18:1) + H+ + Octadecenoate (n-C18:1)  (periplasm)

99. Lysophospholipase L1 (2-acylglycerophosphoglycerol, n-C18:1) (periplasm)
   1-Acyl-sn-glycero-3-phosphoglycerol (n-C18:1) + H2O -> Glycerophosphoglycerol + H+ + Octadecenoate (n-C18:1)  (periplasm)
   Genes: WP_092385750.1

100. Phosphatidylglycerol phosphate phosphatase (periplasm, n-C16:0), EC 3.1.3.27
   H2O + Phosphatidylglycerophosphate (dihexadecanoyl, n-C16:0) -> Phosphatidylglycerol (dihexadecanoyl, n-C16:0) + Phosphate  (periplasm)
   Genes: WP_092384241.1

101. Phosphatidylglycerol phosphate phosphatase (periplasm, n-C16:1), EC 3.1.3.27
   H2O + Phosphatidylglycerophosphate (dihexadec-9-enoyl, n-C16:1) -> Phosphatidylglycerol (dihexadec-9-enoyl, n-C16:1) + Phosphate  (periplasm)
   Genes: WP_092384241.1

102. Phosphatidylglycerol phosphate phosphatase (periplasm, n-C18:0), EC 3.1.3.27
   H2O + Phosphatidylglycerophosphate (dioctadecanoyl, n-C18:0) -> Phosphatidylglycerol (dioctadecanoyl, n-C18:0) + Phosphate  (periplasm)
   Genes: WP_092384241.1

103. Phosphatidylglycerol phosphate phosphatase (periplasm, n-C18:1), EC 3.1.3.27
   H2O + Phosphatidylglycerophosphate (dioctadec-11-enoyl, n-C18:1) -> Phosphatidylglycerol (dioctadec-11-enoyl, n-C18:1) + Phosphate  (periplasm)
   Genes: WP_092384241.1

104. Phospholipase A1 (phosphatidylethanolamine, n-C14:0) (periplasm)
   H2O + Phosphatidylethanolamine (ditetradecanoyl, n-C14:0) -> 2-Acyl-sn-glycero-3-phosphoethanolamine (n-C14:0) + H+ + Tetradecanoate (n-C14:0)  (periplasm)

105. Phospholipase A1 (phosphatidylethanolamine, n-C14:1) (periplasm)
   H2O + Phosphatidylethanolamine (ditetradec-7-enoyl, n-C14:1) -> 2-Acyl-sn-glycero-3-phosphoethanolamine (n-C14:1) + H+ + Tetradecenoate (n-C14:1)  (periplasm)

106. Phospholipase A2 (phosphatidylethanolamine, n-C12:0) (periplasm)
   H2O + Phosphatidylethanolamine (didodecanoyl, n-C12:0) -> 1-Acyl-sn-glycero-3-phosphoethanolamine (n-C12:0) + Dodecanoate (n-C12:0) + H+  (periplasm)

107. Lysophospholipase L1 (2-acylglycerophosphoethanolamine, n-C12:0) (periplasm)
   1-Acyl-sn-glycero-3-phosphoethanolamine (n-C12:0) + H2O -> Dodecanoate (n-C12:0) + Sn-Glycero-3-phosphoethanolamine + H+  (periplasm)
   Genes: WP_092385750.1

108. Phospholipase A2 (phosphatidylethanolamine, n-C16:0) (periplasm)
   H2O + Phosphatidylethanolamine (dihexadecanoyl, n-C16:0) -> 1-Acyl-sn-glycero-3-phosphoethanolamine (n-C16:0) + H+ + Hexadecanoate (n-C16:0)  (periplasm)

109. Lysophospholipase L1 (2-acylglycerophosphoethanolamine, n-C16:0) (periplasm)
   1-Acyl-sn-glycero-3-phosphoethanolamine (n-C16:0) + H2O -> Sn-Glycero-3-phosphoethanolamine + H+ + Hexadecanoate (n-C16:0)  (periplasm)
   Genes: WP_092385750.1

110. Phospholipase A2 (phosphatidylethanolamine, n-C16:1) (periplasm)
   H2O + Phosphatidylethanolamine (dihexadec-9enoyl, n-C16:1) -> 1-Acyl-sn-glycero-3-phosphoethanolamine (n-C16:1) + H+ + Hexadecenoate (n-C16:1)  (periplasm)

111. Lysophospholipase L1 (2-acylglycerophosphoethanolamine, n-C16:1) (periplasm)
   1-Acyl-sn-glycero-3-phosphoethanolamine (n-C16:1) + H2O -> Sn-Glycero-3-phosphoethanolamine + H+ + Hexadecenoate (n-C16:1)  (periplasm)
   Genes: WP_092385750.1

112. Phospholipase A2 (phosphatidylethanolamine, n-C18:0) (periplasm)
   H2O + Phosphatidylethanolamine (dioctadecanoyl, n-C18:0) -> 1-Acyl-sn-glycero-3-phosphoethanolamine (n-C18:0) + H+ + Octadecanoate (n-C18:0)  (periplasm)

113. Lysophospholipase L1 (2-acylglycerophosphoethanolamine, n-C18:0) (periplasm)
   1-Acyl-sn-glycero-3-phosphoethanolamine (n-C18:0) + H2O -> Sn-Glycero-3-phosphoethanolamine + H+ + Octadecanoate (n-C18:0)  (periplasm)
   Genes: WP_092385750.1

114. Phospholipase A2 (phosphatidylethanolamine, n-C18:1) (periplasm)
   H2O + Phosphatidylethanolamine (dioctadec-11-enoyl, n-C18:1) -> 1-Acyl-sn-glycero-3-phosphoethanolamine (n-C18:1) + H+ + Octadecenoate (n-C18:1)  (periplasm)

115. Lysophospholipase L1 (2-acylglycerophosphoethanolamine, n-C18:1) (periplasm)
   1-Acyl-sn-glycero-3-phosphoethanolamine (n-C18:1) + H2O -> Sn-Glycero-3-phosphoethanolamine + H+ + Octadecenoate (n-C18:1)  (periplasm)
   Genes: WP_092385750.1